Organism: Oryza nivara
Source: OnivaraCyc enzyme list, placed on PMN pathways by enzyme name (computationally predicted pathway/genome database)

Reaction steps:
1. S-adenosyl-L-methionine => 3 H+ + L-nicotianamine + 3 S-methyl-5'-thioadenosine (EC 2.5.1.43)
   enzyme: nicotianamine synthase, encoded by ONIVA07G26830, ONIVA03G15550, ONIVA03G15560

Genes (3): ONIVA07G26830, ONIVA03G15550, ONIVA03G15560

The pathway described above is: L-nicotianamine biosynthesis

Identifier: PWY-5957
Synonyms: NA biosynthesis
Pathway class: Secondary Metabolite Biosynthesis
Evidence in the reference record: experimental
References: PMID 14690510

Summary (from the reference record of this pathway):
L-nicotianamine (NA) is ubiquitous throughout the plant kingdom acting as general chelator and is implicated in the maintenance of Fe homeostasis. Several studies have shown that L-nicotianamine is involved in long distance transport of metal ions and is directly associated with the regulation of metal transfer within cells [PMID 12782722]. L-nicotianamine is present in all plant organs but is never secreted out. Thus, NA has a physiological role in iron-trafficking internally [PMID 10069850]. Studies with transgenic Nicotiana tabacum plants have shown that L-nicotianamine affects flower morphogenesis at very low concentrations, normal flower development requires higher NA concentrations. L-nicotianamine and iron are required for normal flower development [PMID 12782722].
